L-valine degradation in Shewanella benthica KT99

Class: Amino-acid degradation. Proteins placed by automatic annotation (unreviewed entries).

Member: 3-hydroxyisobutyrate dehydrogenase (EC 1.1.1.31). Genes: KT99_05482 (A9DFC9)
  3-hydroxy-2-methylpropanoate + NAD(+) = 2-methyl-3-oxopropanoate + NADH + H(+) [RHEA:17681]
